Carbohydrate-active enzymes of one genome, by CAZy family (locus or protein name [GenBank protein]).
Glycoside Hydrolases (GH) in 52 proteins; GlycosylTransferases (GT) in 73 proteins; Polysaccharide Lyases (PL) in 5 proteins; Carbohydrate Esterases (CE) in 3 proteins; Auxiliary Activitys (AA) in 1 proteins; Carbohydrate-Binding Modules (CBM) in 36 proteins

GH1 (2): BHS05_31520 [QDE99993.1]; BHS05_32740 [QDF00221.1]
GH3 (1): BHS05_33045 [QDF00277.1]
GH5 (1): BHS05_19845 [QDE97911.1]
GH13 (4): BHS05_17980 [QDE97576.1]; BHS05_18040 [QDE97585.1]; BHS05_17975 [QDE97575.1]; BHS05_07585 [QDF01130.1]
GH13+CBM20 (1): BHS05_26825 [QDE99149.1]
GH15 (3): BHS05_00220 [QDE94422.1]; BHS05_36890 [QDF00950.1]; BHS05_35680 [QDF00743.1]
GH16 (1): BHS05_32715 [QDF00216.1]
GH16+CBM61 (1): BHS05_23740 [QDE98607.1]
GH18 (1): BHS05_10900 [QDE96310.1]
GH23 (8): BHS05_00515 [QDE94475.1]; BHS05_00990 [QDE94564.1]; BHS05_19655 [QDE97875.1]; BHS05_22735 [QDE98429.1]; BHS05_16285 [QDE97279.1]; BHS05_14820 [QDE97016.1]; BHS05_16370 [QDE97296.1]; BHS05_31835 [QDF00051.1]
GH23+CBM50+CBM50+CBM50 (1): BHS05_28290 [QDE99410.1]
GH43 (1): BHS05_26240 [QDE99047.1]
GH44 (1): BHS05_37065 [QDF01601.1]
GH57 (1): BHS05_14370 [QDE96938.1]
GH71 (1): BHS05_31365 [QDE99966.1]
GH77 (2): BHS05_02640 [QDE94848.1]; BHS05_32310 [QDF00140.1]
GH102 (1): BHS05_36395 [QDF00871.1]
GH123 (1): BHS05_12645 [QDE96622.1]
GH128 (1): BHS05_20965 [QDF01348.1]
GH171 (1): BHS05_20500 [QDE98024.1]
GH183+CBMnc+CBMnc (1): BHS05_22625 [QDE98410.1]
GH186 (1): BHS05_11385 [QDE96390.1]
GH191 (1): BHS05_31440 [QDE99980.1]
GHnc (1): BHS05_36465 [QDF00884.1]
GT1 (3): BHS05_01475 [QDE94653.1]; BHS05_02955 [QDE94906.1]; BHS05_06950 [QDE95635.1]
GT2 (19): BHS05_07035 [QDE95652.1]; BHS05_05345 [QDE95340.1]; BHS05_04510 [QDE95180.1]; BHS05_05350 [QDE95341.1]; BHS05_05285 [QDE95328.1]; BHS05_26790 [QDE99142.1]; BHS05_17020 [QDE97410.1]; BHS05_23245 [QDE98514.1]; BHS05_26625 [QDF01426.1]; BHS05_11375 [QDE96388.1]; BHS05_36965 [QDF00962.1]; BHS05_28535 [QDE99455.1]; BHS05_37055 [QDF00977.1]; BHS05_22680 [QDE98421.1]; BHS05_16950 [QDE97397.1]; BHS05_09270 [QDE96025.1]; BHS05_22690 [QDE98422.1]; BHS05_11250 [QDE96368.1]; BHS05_33875 [QDF00430.1]
GT2+GT2+GT4 (1): BHS05_22700 [QDE98424.1]
GT4 (27): BHS05_03960 [QDE95084.1]; BHS05_05375 [QDE95346.1]; BHS05_05325 [QDE95336.1]; BHS05_05300 [QDE95331.1]; BHS05_05310 [QDE95333.1]; BHS05_05295 [QDE95330.1]; BHS05_05320 [QDE95335.1]; BHS05_05330 [QDE95337.1]; BHS05_05315 [QDE95334.1]; BHS05_31545 [QDE99998.1]; BHS05_15880 [QDE97203.1]; BHS05_14020 [QDE96872.1]; BHS05_11270 [QDE96371.1]; BHS05_23215 [QDE98510.1]; BHS05_17670 [QDE97521.1]; BHS05_14360 [QDE96936.1]; BHS05_35910 [QDF00786.1]; BHS05_14015 [QDF01244.1]; BHS05_30960 [QDE99895.1]; BHS05_23210 (fragment) [QDE98509.1]; BHS05_26610 [QDF01425.1]; BHS05_37045 [QDF00975.1]; BHS05_35905 [QDF00785.1]; BHS05_14540 [QDE96969.1]; BHS05_37025 [QDF00972.1]; BHS05_22665 [QDE98418.1]; BHS05_15875 [QDE97202.1]
GT4+GT2 (1): BHS05_22675 [QDE98420.1]
GT4+GT4 (1): BHS05_26615 [QDE99112.1]
GT5 (1): BHS05_06400 [QDE95531.1]
GT9 (1): BHS05_23190 [QDE98506.1]
GT19 (1): BHS05_23240 [QDE98513.1]
GT20 (1): BHS05_06135 [QDE95482.1]
GT21 (1): BHS05_23615 [QDE98584.1]
GT26 (1): BHS05_37070 [QDF00979.1]
GT28 (1): BHS05_27850 [QDF01447.1]
GT30 (1): BHS05_23220 [QDE98511.1]
GT35 (1): BHS05_28970 [QDE99537.1]
GT51 (4): BHS05_11550 [QDE96419.1]; BHS05_26420 [QDE99079.1]; BHS05_29375 [QDE99611.1]; BHS05_25795 [QDF01412.1]
GT119 (2): BHS05_12695 [QDE96632.1]; BHS05_27855 [QDE99330.1]
GT121 (1): BHS05_14535 [QDE96968.1]
GTnc (3): BHS05_26805 [QDE99145.1]; BHS05_25750 [QDE98966.1]; BHS05_09215 [QDF01164.1]
PL9 (1): BHS05_31140 [QDE99929.1]
PL12 (1): BHS05_12905 [QDE96671.1]
PLnc (3): BHS05_14645 [QDE96988.1]; BHS05_34290 [QDF00504.1]; BHS05_24255 [QDE98697.1]
CE1 (1): BHS05_00085 [QDE94399.1]
CE11 (1): BHS05_24755 [QDE98786.1]
CEnc+CBM8 (1): BHS05_07335 [QDE95709.1]
AA10+CBM73 (1): BHS05_14095 [QDE96887.1]
CBM4+GH6 (1): BHS05_23830 [QDE98622.1]
CBM8+GH18 (2): BHS05_08080 [QDE95837.1]; BHS05_06250 [QDE95503.1]
CBM12+GH18 (2): BHS05_14055 [QDE96879.1]; BHS05_29860 [QDE99701.1]
CBM13 (1): BHS05_27150 [QDE99203.1]
CBM32 (4): BHS05_02710 [QDE94861.1]; BHS05_26280 [QDE99054.1]; BHS05_13835 [QDE96838.1]; BHS05_24515 [QDE98743.1]
CBM32+CBM32+GH3+CBM32 (1): BHS05_35295 [QDF01564.1]
CBM47 (1): BHS05_17795 [QDE97542.1]
CBM48+GH13 (6): BHS05_07590 [QDE95750.1]; BHS05_02705 [QDE94860.1]; BHS05_02115 [QDE94762.1]; BHS05_26835 [QDE99151.1]; BHS05_26755 [QDE99135.1]; BHS05_17965 [QDE97573.1]
CBM50 (8): BHS05_02065 [QDE94752.1]; BHS05_02820 [QDE94881.1]; BHS05_27225 [QDE99215.1]; BHS05_11000 [QDE96327.1]; BHS05_20980 [QDE98112.1]; BHS05_14400 [QDE96944.1]; BHS05_26105 [QDE99025.1]; BHS05_21825 [QDE98270.1]
CBM50+CBM50+CBM50+GH19 (1): BHS05_36800 [QDF00933.1]
CBM50+GH23 (1): BHS05_11120 [QDE96348.1]
CBM56 (1): BHS05_18095 [QDE97595.1]
CBM63 (1): BHS05_17470 [QDE97487.1]

This is Myxococcus xanthus GH5.1.9c20.